# Bacterial secretion system - Paenibacillus elgii
KEGG pathway pelg03070
Organism: Paenibacillus elgii (Prokaryotes > Bacteria > Bacilli > Paenibacillus)
Derived from the reference map by orthology, which does not show that the pathway is active here.
Only part of this genome's gene assignments is listed here.
Class: Environmental Information Processing > Membrane transport

Genes:
  secE (ACJ7K1_34195): preprotein translocase subunit SecE [K03073]
  secG (ACJ7K1_30150): preprotein translocase subunit SecG [K03075]
  secY (ACJ7K1_34370): preprotein translocase subunit SecY [K03076]
  ffh (ACJ7K1_19050): signal recognition particle subunit SRP54 [K03106; EC 3.6.5.4]
  ftsY (ACJ7K1_19060): fused signal recognition particle receptor [K03110]
  tatC (ACJ7K1_28600): sec-independent protein translocase protein TatC [K03118]
  yajC (ACJ7K1_22525): preprotein translocase subunit YajC [K03210]
  yidC (ACJ7K1_32875): YidC/Oxa1 family membrane protein insertase [K03217]
